Iron-sulfur cluster biosynthesis in Methanococcus vannielii SB

Class: Cofactor biosynthesis. Proteins placed by automatic annotation (unreviewed entries).

Member: cysteine desulfurase (EC 2.8.1.7). Genes: iscS (Mevan_0173, A6UNL2)
  (sulfur carrier)-H + L-cysteine = (sulfur carrier)-SH + L-alanine [RHEA:43892]
